Organism: Spirodela polyrhiza
Source: MapMan bin assignment (PLAZA 5.0)

Genes assigned to this bin (9):
Spipo2G0069900, Spipo9G0013000, Spipo6G0065000, Spipo23G0034900, Spipo14G0014800, Spipo1G0113500, Spipo8G0039000, Spipo21G0031600, Spipo0G0181900

MapMan bin: RNA processing > mRNA sequestration > mRNA-binding regulatory factor (TZF)
Identifier: 16.8.2
Parent bin: RNA processing > mRNA sequestration
